beta-Alanine metabolism - Stenotrophomonas pavanii
KEGG pathway spaq00410
Organism: Stenotrophomonas pavanii (Prokaryotes > Bacteria > other Gammaproteobacteria > Stenotrophomonas)
Derived from the reference map by orthology, which does not show that the pathway is active here.
Only part of this genome's gene assignments is listed here.
Class: Metabolism > Metabolism of other amino acids

Reactions:
  Propenoyl-CoA <=> 3-Hydroxypropionyl-CoA. 3-Hydroxypropionyl-CoA <=> Propenoyl-CoA + H2O (R03045, EC 4.2.1.17). Catalysed by 3-hydroxyacyl-CoA dehydrogenase / enoyl-CoA hydratase / 3-hydroxybutyryl-CoA epimerase: STNY_R31550.
  3-Oxopropanoate => Acetyl-CoA. 3-Oxopropanoate + CoA + NAD+ <=> Acetyl-CoA + CO2 + NADH + H+ (R00705, EC 1.2.1.18, 1.2.1.27). Catalysed by malonate-semialdehyde dehydrogenase (acetylating) / methylmalonate-semialdehyde dehydrogenase: STNY_R02630.
  3-Oxopropanoate => Acetyl-CoA. 3-Oxopropanoate + CoA + NADP+ <=> Acetyl-CoA + CO2 + NADPH + H+ (R00706, EC 1.2.1.18). Catalysed by malonate-semialdehyde dehydrogenase (acetylating) / methylmalonate-semialdehyde dehydrogenase: STNY_R02630.
  3-Oxopropanoate <=> beta-Alanine. L-Alanine + 3-Oxopropanoate <=> Pyruvate + beta-Alanine (R00907, EC 2.6.1.18). Catalysed by beta-alanine--pyruvate transaminase: STNY_R14490.
  beta-Alanine <=> 3-Oxopropanoate. beta-Alanine + 2-Oxoglutarate <=> 3-Oxopropanoate + L-Glutamate (R00908, EC 2.6.1.19). Catalysed by 4-aminobutyrate aminotransferase / (S)-3-amino-2-methylpropionate transaminase / 5-aminovalerate transaminase: STNY_R12990.
